Pyruvate fermentation to lactate in Drosophila busckii

Class: Fermentation. Proteins placed by automatic annotation (unreviewed entries).

Sub-pathway: (S)-lactate from pyruvate
Step 1 of 1: L-lactate dehydrogenase (EC 1.1.1.27). Genes: Dbus_chr2Rg591 (A0A0M4ETV3), Dbus_chr3Lg2373 (A0A0M4F297)
  (S)-lactate + NAD(+) = pyruvate + NADH + H(+) [RHEA:23444]
